CTP biosynthesis via salvage pathway in Myotis davidii

Class: Pyrimidine metabolism. Proteins placed by automatic annotation (unreviewed entries).

Sub-pathway: CTP from cytidine
Step 1 of 3: uridine/cytidine kinase (EC 2.7.1.48). Genes: MDA_GLEAN10009519 (L5LJJ9), MDA_GLEAN10011205 (L5MHZ9)
  uridine + ATP = UMP + ADP + H(+) [RHEA:16825]
  cytidine + ATP = CMP + ADP + H(+) [RHEA:24674]
